Myo-inositol biosynthesis in Eufriesea mexicana

Class: Polyol metabolism. Proteins placed by automatic annotation (unreviewed entries).

Sub-pathway: myo-inositol from D-glucose 6-phosphate
Step 1 of 2: inositol-3-phosphate synthase (EC 5.5.1.4). Genes: WN48_01736 (A0A310SPD6)
  D-glucose 6-phosphate = 1D-myo-inositol 3-phosphate [RHEA:10716]
Step 2 of 2: inositol-phosphate phosphatase (EC 3.1.3.25). Genes: WN48_05636 (A0A310S9B1), WN48_00335 (A0A310SEV5)
  a myo-inositol phosphate + H2O = myo-inositol + phosphate [RHEA:24056]
